Alanine and aspartate metabolism in Eggerthella lenta 1356FAA
Subsystem of AGORA2 Eggerthella lenta 1356FAA, a genome-scale metabolic model of Eggerthella lenta 1356FAA, version 2.01. It holds 6 reactions and 12 genes.

1. Alanine Racemase, EC 5.1.1.1
   L-alanine ⇌ D-alanine  (cytosol)
   Genes: Eggerthella_lenta_1356FAA.CDS.2849 or Eggerthella_lenta_1356FAA.CDS.2849_CDS
   Rhea 20252; KEGG R00401; MetaNetX MNXR95693

2. D-alanine--D-alanine ligase (EC 6.3.2.4)
   2 D-alanine + ATP → ADP + D-Alanyl-D-alanine + proton + hydrogenphosphate  (cytosol)
   MetaNetX MNXR614

3. N-Acetyl-L-Aspartate Amidohydrolase, EC 3.5.1.15
   N-acetyl-L-aspartate(2-) + Water → Acetate + L-aspartate  (cytosol)
   Genes: Eggerthella_lenta_1356FAA.CDS.1825 or Eggerthella_lenta_1356FAA.CDS.1825_CDS or Eggerthella_lenta_1356FAA.CDS.2014 or Eggerthella_lenta_1356FAA.CDS.2014_CDS
   MetaNetX MNXR101806

4. Argininosuccinate Synthase, EC 6.3.4.5
   L-aspartate + ATP + L-citrulline → AMP + N(omega)-(L-Arginino)succinate + proton + Diphosphate  (cytosol)
   Genes: Eggerthella_lenta_1356FAA.CDS.1029_CDS or Eggerthella_lenta_1356FAA.CDS.1029
   Rhea 10935; KEGG R01954; MetaNetX MNXR95949

5. Argininosuccinate Lyase, EC 4.3.2.1
   N(omega)-(L-Arginino)succinate ⇌ L-arginine + Fumarate  (cytosol)
   Genes: Eggerthella_lenta_1356FAA.CDS.1028 or Eggerthella_lenta_1356FAA.CDS.1028_CDS
   Rhea 24023; KEGG R01086; MetaNetX MNXR95948

6. Aspartate Transaminase, EC 2.6.1.1
   2-Oxoglutarate + L-aspartate ⇌ L-glutamate + Oxaloacetate  (cytosol)
   Genes: Eggerthella_lenta_1356FAA.CDS.1796 or Eggerthella_lenta_1356FAA.CDS.1796_CDS
   Rhea 21827; KEGG R00355; MetaNetX MNXR96079